# Secondary metabolism > terpenoids > methylerythritol phosphate (MEP) pathway > 1-deoxy-d-xylulose 5-phosphate import > D-xylulose kinase

Organism: Helianthus annuus
Source: MapMan bin assignment (PLAZA 5.0)

Genes assigned to this bin (1):
- HanXRQChr02g0046991

Identifier: 9.1.2.1.1
Parent bin: Secondary metabolism > terpenoids > methylerythritol phosphate (MEP) pathway > 1-deoxy-d-xylulose 5-phosphate import
